Glycine, serine, alanine, and threonine metabolism in Flavobacterium soli DSM 19725
Subsystem of EMBL GEMs Flavobacterium soli DSM 19725, a genome-scale metabolic model of Flavobacterium soli DSM 19725. It holds 4 reactions and 3 genes.
The model file names no subsystems; reactions are grouped by the subsystem or pathway that their identifiers have in BiGG, VMH, KEGG or MetaCyc, so a group may be only a fragment of its pathway.

reaction | equation | compartment | EC | gene rule | PMID
Glycine C acetyltransferase  irreversible | L-2-Amino-3-oxobutanoate + CoA → Acetyl-CoA + Glycine | cytosol | 2.3.1.37 | WP_026706023.1 | -
HSDx | L-Homoserine + NAD+ ⇌ L-Aspartate 4-semialdehyde + H+ + NADH | cytosol | 1.1.1.3 | WP_026705681.1 | -
L-allo-Threonine Aldolase | L-Allo-threonine → Acetaldehyde + Glycine | cytosol | 4.1.2.5 | WP_026705407.1 | -
Threonine aldolase | L-Threonine → Acetaldehyde + Glycine | cytosol | 4.1.2.5 | WP_026705407.1 | -

Genes: WP_026706023.1, WP_026705681.1, WP_026705407.1